Betaine biosynthesis via choline pathway in Eurypyga helias

Class: Amine and polyamine biosynthesis. Proteins placed by automatic annotation (unreviewed entries).

Sub-pathway: betaine aldehyde from choline (cytochrome c reductase route)
Step 1 of 1: choline dehydrogenase (EC 1.1.99.1). Genes: N326_12381 (A0A093JJ99)
  choline + A = betaine aldehyde + AH2 [RHEA:17433]
